Glycolate biosynthesis in Vreelandella arcis

Class: Organic acid metabolism. Proteins placed by automatic annotation (unreviewed entries).

Sub-pathway: glycolate from 2-phosphoglycolate
Step 1 of 1: phosphoglycolate phosphatase (EC 3.1.3.18). Genes: SAMN04487951_11147 (A0A1H0G1Q3)
  2-phosphoglycolate + H2O = glycolate + phosphate [RHEA:14369]
